Organism: Halobacillus locisalis. Proteins placed by automatic annotation (unreviewed entries).

Other members. Genes: H0266_09555 (A0A838CTB4)

Pathway: sucrose metabolism (glycan biosynthesis) in Halobacillus locisalis.
